A KEGG organism pathway
Organism: Sphaerospermopsis torques-reginae (Prokaryotes > Bacteria > Cyanobacteriota > Sphaerospermopsis)
Genes are placed on KEGG's reference pathway by orthology. The organism may not use every step.
Only part of this genome's gene assignments is listed here.

Reaction sequence 1
1) D-Glucose 1-phosphate => dTDP-glucose. dTTP + D-Glucose 1-phosphate <=> Diphosphate + dTDP-glucose (R02328, EC 2.7.7.24). Catalysed by glucose-1-phosphate thymidylyltransferase: rfbA (K2F26_07960).
2) dTDP-glucose => dTDP-4-oxo-6-deoxy-D-glucose. dTDP-glucose <=> dTDP-4-oxo-6-deoxy-D-glucose + H2O (R06513, EC 4.2.1.46). Catalysed by dTDP-glucose 4,6-dehydratase: rfbB (K2F26_07955).
3) dTDP-4-oxo-6-deoxy-D-glucose <=> dTDP-4-dehydro-beta-L-rhamnose (R06514, EC 5.1.3.13). Catalysed by dTDP-4-dehydrorhamnose 3,5-epimerase: rfbC (K2F26_07965), rfbC (K2F26_10770).
4) dTDP-4-dehydro-beta-L-rhamnose => dTDP-L-rhamnose. dTDP-L-rhamnose + NADP+ <=> dTDP-4-dehydro-beta-L-rhamnose + NADPH + H+ (R02777, EC 1.1.1.133). Catalysed by dTDP-4-dehydrorhamnose reductase: K2F26_02065, rfbD (K2F26_07970).

Reaction sequence 2
1) GDP-mannose => GDP-4-dehydro-6-deoxy-D-mannose. GDP-mannose <=> GDP-4-dehydro-6-deoxy-D-mannose + H2O (R00888, EC 4.2.1.47). Catalysed by GDPmannose 4,6-dehydratase: gmd (K2F26_07130).
2) GDP-4-dehydro-6-deoxy-D-mannose => GDP-L-fucose. GDP-L-fucose + NADP+ <=> GDP-4-dehydro-6-deoxy-D-mannose + NADPH + H+ (R05692, EC 1.1.1.271). Catalysed by GDP-L-fucose synthase: K2F26_07135.

Further reactions
* UDP-glucose => UDP-glucuronate. UDP-glucose + H2O + 2 NAD+ <=> UDP-glucuronate + 2 NADH + 2 H+ (R00286, EC 1.1.1.22). Catalysed by UDPglucose 6-dehydrogenase: K2F26_12945.
* D-Glucose 1-phosphate <=> CDP-glucose. CTP + D-Glucose 1-phosphate <=> Diphosphate + CDP-glucose (R00956, EC 2.7.7.33). Catalysed by glucose-1-phosphate cytidylyltransferase: rfbF (K2F26_10745).
* UDP-N-acetyl-alpha-D-glucosamine => UDP-N-acetyl-2-amino-2-deoxy-D-glucuronate. UDP-N-acetyl-alpha-D-glucosamine + 2 NAD+ + H2O <=> UDP-N-acetyl-2-amino-2-deoxy-D-glucuronate + 2 NADH + 2 H+ (R00421, EC 1.1.1.136). Catalysed by UDP-N-acetyl-D-glucosamine dehydrogenase: K2F26_13130.
* UDP-2-acetamido-3-amino-2,3-dideoxy-alpha-D-glucuronate => UDP-2,3-diacetamido-2,3-dideoxy-alpha-D-glucuronate. Acetyl-CoA + UDP-2-acetamido-3-amino-2,3-dideoxy-alpha-D-glucuronate <=> CoA + UDP-2,3-diacetamido-2,3-dideoxy-alpha-D-glucuronate (R10100, EC 2.3.1.201). Catalysed by UDP-2-acetamido-3-amino-2,3-dideoxy-glucuronate N-acetyltransferase: K2F26_13120.
* N,N'-Diacetyllegionaminate => CMP-N,N'-diacetyllegionaminate. CTP + N,N'-Diacetyllegionaminate <=> CMP-N,N'-diacetyllegionaminate + Diphosphate (R10182, EC 2.7.7.82). Catalysed by CMP-N,N'-diacetyllegionaminic acid synthase: K2F26_13040.
* UDP-N-acetyl-alpha-D-glucosamine <=> UDP-N-acetyl-D-mannosamine (R00420, EC 5.1.3.14). Catalysed by UDP-N-acetylglucosamine 2-epimerase (non-hydrolysing): wecB (K2F26_14695).
* D-Mannose 1-phosphate <=> GDP-mannose. GTP + D-Mannose 1-phosphate <=> Diphosphate + GDP-mannose (R00885, EC 2.7.7.13). Catalysed by mannose-1-phosphate guanylyltransferase: K2F26_22005; mannose-1-phosphate guanylyltransferase: K2F26_19160; mannose-1-phosphate guanylyltransferase / phosphomannomutase: K2F26_10990.
* N-Acetyl-alpha-D-glucosamine 1-phosphate => UDP-N-acetyl-alpha-D-glucosamine. UTP + N-Acetyl-alpha-D-glucosamine 1-phosphate <=> Diphosphate + UDP-N-acetyl-alpha-D-glucosamine (R00416, EC 2.7.7.23). Catalysed by bifunctional UDP-N-acetylglucosamine pyrophosphorylase / glucosamine-1-phosphate N-acetyltransferase: glmU (K2F26_06775).

Name of this pathway: O-Antigen nucleotide sugar biosynthesis - Sphaerospermopsis torques-reginae
KEGG pathway stoq00541
Class: Metabolism > Glycan biosynthesis and metabolism

Modules complete in this genome
* dTDP-L-Rha biosynthesis, Glc-1P => dTDP-L-Rha (M00793)
* GDP-L-Fuc biosynthesis, GDP-Man => GDP-L-Fuc (M01016)
